FoF1-type ATP synthase in Candidatus Heimdallarchaeota archaeon bin272

Genome GCA_020348965.1 (Asgardarchaeota); 1 of 12 orthologous groups present.

- AtpE, FoF1-type ATP synthase, membrane subunit c/Archaeal/vacuolar-type H+-ATPase, subunit K (COG0636; EC 7.1.2.2): JSV04_04970 (UCE14531.1, 127 aa)
  ATP + H2O + 4 H(+)(in) = ADP + phosphate + 5 H(+)(out)
Not found in this genome: AtpA (COG0056), AtpD (COG0055), AtpG (COG0224), AtpH (COG0712), AtpC (COG0355), AtpB (COG0356), AtpF (COG0711), AtpI (COG3312), AtpZ (COG5336), Atp1 (COG5756), AtpR (COG5757)
